A KEGG organism pathway
Organism: Pseudoprevotella muciniphila (Prokaryotes > Bacteria > Bacteroidota > Pseudoprevotella)
The steps and any description are KEGG's general ones. This genome's genes are matched to them by orthology.

Reaction sequence 1
1) Oxaloacetate => Phosphoenolpyruvate. ATP + Oxaloacetate <=> ADP + Phosphoenolpyruvate + CO2 (R00341, EC 4.1.1.49). Catalysed by phosphoenolpyruvate carboxykinase (ATP): pckA (C7Y71_008015).
2) Phosphoenolpyruvate <=> 2-Phospho-D-glycerate. 2-Phospho-D-glycerate <=> Phosphoenolpyruvate + H2O (R00658, EC 4.2.1.11). Catalysed by enolase 1/2/3: C7Y71_005370.
3) 2-Phospho-D-glycerate <=> 3-Phospho-D-glycerate (R01518, EC 5.4.2.12). Catalysed by 2,3-bisphosphoglycerate-independent phosphoglycerate mutase: C7Y71_008435.
4) 3-Phospho-D-glycerate <=> 3-Phospho-D-glyceroyl phosphate. ATP + 3-Phospho-D-glycerate <=> ADP + 3-Phospho-D-glyceroyl phosphate (R01512, EC 2.7.2.3). Catalysed by phosphoglycerate kinase: pgk (C7Y71_003145).
5) 3-Phospho-D-glyceroyl phosphate <=> D-Glyceraldehyde 3-phosphate. D-Glyceraldehyde 3-phosphate + Orthophosphate + NAD+ <=> 3-Phospho-D-glyceroyl phosphate + NADH + H+ (R01061, EC 1.2.1.12). Catalysed by glyceraldehyde 3-phosphate dehydrogenase (phosphorylating): gap (C7Y71_011210).
6) D-Glyceraldehyde 3-phosphate <=> Glycerone phosphate (R01015, EC 5.3.1.1). Catalysed by triosephosphate isomerase (TIM): C7Y71_001650.
7) Glycerone phosphate + D-Glyceraldehyde 3-phosphate <=> D-Fructose 1,6-bisphosphate. D-Fructose 1,6-bisphosphate <=> Glycerone phosphate + D-Glyceraldehyde 3-phosphate (R01068, EC 4.1.2.13). Catalysed by fructose-bisphosphate aldolase, class II: C7Y71_001745.
8) D-Fructose 1,6-bisphosphate => D-Fructose 6-phosphate. D-Fructose 1,6-bisphosphate + H2O <=> D-Fructose 6-phosphate + Orthophosphate (R00762, EC 3.1.3.11). Catalysed by fructose-1,6-bisphosphatase III: C7Y71_002290.

Reaction sequence 2 (genes listed for only part of it)
1) alpha-D-Glucose => alpha-D-Glucose 6-phosphate. ATP + alpha-D-Glucose <=> ADP + alpha-D-Glucose 6-phosphate (R01786, EC 2.7.1.2). Catalysed by glucokinase: C7Y71_002280.
2) alpha-D-Glucose 6-phosphate <=> D-Fructose 6-phosphate (R13199, EC 5.3.1.9). Catalysed by glucose-6-phosphate isomerase: C7Y71_011660.
3) D-Fructose 6-phosphate => D-Fructose 1,6-bisphosphate. ATP + D-Fructose 6-phosphate <=> ADP + D-Fructose 1,6-bisphosphate (R00756, EC 2.7.1.11). Catalysed by 6-phosphofructokinase 1: pfkA (C7Y71_001675).
4) D-Fructose 1,6-bisphosphate <=> Glycerone phosphate + D-Glyceraldehyde 3-phosphate. Reaction R01068 (C7Y71_001745), as in step 7 of reaction sequence 1.
5) Glycerone phosphate <=> D-Glyceraldehyde 3-phosphate. Reaction R01015 (C7Y71_001650), as in step 6 of reaction sequence 1.
6) D-Glyceraldehyde 3-phosphate <=> 3-Phospho-D-glyceroyl phosphate. Reaction R01061 (gap), as in step 5 of reaction sequence 1.
7) 3-Phospho-D-glyceroyl phosphate <=> 3-Phospho-D-glycerate. Reaction R01512 (pgk), as in step 4 of reaction sequence 1.
8) 3-Phospho-D-glycerate <=> 2-Phospho-D-glycerate. Reaction R01518 (C7Y71_008435), as in step 3 of reaction sequence 1.
9) 2-Phospho-D-glycerate <=> Phosphoenolpyruvate. Reaction R00658 (C7Y71_005370), as in step 2 of reaction sequence 1.
10) Phosphoenolpyruvate => Pyruvate. Reaction R00200. No gene is listed for this step.

Further reactions
- Pyruvate <=> Acetyl-CoA. 2 Reduced ferredoxin + Acetyl-CoA + CO2 + 2 H+ <=> 2 Oxidized ferredoxin + Pyruvate + CoA (R01196, EC 1.2.7.1, 1.2.7.11). Catalysed by 2-oxoglutarate/2-oxoacid ferredoxin oxidoreductase subunit alpha: vorB (C7Y71_011785); 2-oxoglutarate/2-oxoacid ferredoxin oxidoreductase subunit beta: C7Y71_011775; pyruvate-ferredoxin/flavodoxin oxidoreductase: nifJ (C7Y71_010770).
- Enzyme N6-(dihydrolipoyl)lysine <=> Enzyme N6-(lipoyl)lysine. Enzyme N6-(dihydrolipoyl)lysine + NAD+ <=> Enzyme N6-(lipoyl)lysine + NADH + H+ (R07618, EC 1.8.1.4). Catalysed by dihydrolipoyl dehydrogenase: lpdA (C7Y71_001015).
- alpha-D-Glucose <=> beta-D-Glucose (R01602, EC 5.1.3.3). Catalysed by aldose 1-epimerase: C7Y71_001725.
- beta-D-Glucose => beta-D-Glucose 6-phosphate. ATP + beta-D-Glucose <=> ADP + beta-D-Glucose 6-phosphate (R01600, EC 2.7.1.2). Catalysed by glucokinase: C7Y71_002280.
- alpha-D-Glucose 6-phosphate <=> beta-D-Glucose 6-phosphate (R02739, EC 5.3.1.9). Catalysed by glucose-6-phosphate isomerase: C7Y71_011660.
- alpha-D-Glucose 6-phosphate <=> beta-D-Fructose 6-phosphate (R02740, EC 5.3.1.9). Catalysed by glucose-6-phosphate isomerase: C7Y71_011660.
- D-Fructose 6-phosphate <=> D-Fructose 1,6-bisphosphate. Diphosphate + D-Fructose 6-phosphate <=> Orthophosphate + D-Fructose 1,6-bisphosphate (R00764, EC 2.7.1.90). Catalysed by diphosphate-dependent phosphofructokinase: C7Y71_011235.
- Pyruvate <=> Phosphoenolpyruvate. ATP + Pyruvate + Orthophosphate <=> AMP + Phosphoenolpyruvate + Diphosphate (R00206, EC 2.7.9.1). Catalysed by pyruvate, orthophosphate dikinase: C7Y71_000745.
- D-Glucose 1-phosphate => alpha-D-Glucose. D-Glucose 1-phosphate + H2O <=> alpha-D-Glucose + Orthophosphate (R00947, EC 3.1.3.10). Catalysed by glucose-1-phosphatase: C7Y71_007985.
- D-Glucose 1-phosphate <=> alpha-D-Glucose 6-phosphate (R00959, EC 5.4.2.2). Catalysed by phosphoglucomutase: C7Y71_003450.

This pathway is Glycolysis / Gluconeogenesis - Pseudoprevotella muciniphila.
KEGG pathway alq00010
Class: Metabolism > Carbohydrate metabolism

Glycolysis is the process of converting glucose into pyruvate and generating small amounts of ATP (energy) and NADH (reducing power). It is a central pathway that produces important precursor metabolites: six-carbon compounds of glucose-6P and fructose-6P and three-carbon compounds of glycerone-P, glyceraldehyde-3P, glycerate-3P, phosphoenolpyruvate, and pyruvate. Acetyl-CoA, another important precursor metabolite, is produced by oxidative decarboxylation of pyruvate. When the enzyme genes of this pathway are examined in completely sequenced genomes, the reaction steps of three-carbon compounds from glycerone-P to pyruvate form a conserved core module, which is found in almost all organisms and which sometimes contains operon structures in bacterial genomes. Gluconeogenesis is a synthesis pathway of glucose from noncarbohydrate precursors. It is essentially a reversal of glycolysis with minor variations of alternative paths.

Modules complete in this genome
- Gluconeogenesis, oxaloacetate => fructose-6P (M00003)
- Pyruvate oxidation, pyruvate => acetyl-CoA (M00307)
